Carbohydrate metabolism > starch metabolism
Digitaria exilis, MapMan bin assignment (PLAZA 5.0)

Identifier: 3.2
Parent bin: Carbohydrate metabolism
Child terms with annotated genes: Carbohydrate metabolism > starch metabolism > granule initiation (7); Carbohydrate metabolism > starch metabolism > biosynthesis (42); Carbohydrate metabolism > starch metabolism > degradation (56)

Carbohydrate metabolism > starch metabolism > granule initiation (7):
- Dexi1A01G0006910
- Dexi1B01G0006580
- Dexi3A01G0013280
- Dexi3B01G0013570
- Dexi5A01G0004300
- Dexi5B01G0004370
- Dexi9B01G0015460

Carbohydrate metabolism > starch metabolism > biosynthesis (42):
Dexi1A01G0003330, Dexi1A01G0015630, Dexi1B01G0003430, Dexi1B01G0014670, Dexi2A01G0008540, Dexi2A01G0010490, Dexi2A01G0020070, Dexi2B01G0007730, Dexi2B01G0009840, Dexi2B01G0013420, Dexi2B01G0018830, Dexi3A01G0015520, Dexi3A01G0018050, Dexi3B01G0015780, Dexi3B01G0018490, Dexi4A01G0002100, Dexi4A01G0004380, Dexi4A01G0011570, Dexi4A01G0024210, Dexi4B01G0002240, Dexi4B01G0006490, Dexi4B01G0011780, Dexi4B01G0023580, Dexi5A01G0021220, Dexi5B01G0021300,
Dexi6A01G0006420, Dexi6A01G0011540, Dexi6B01G0005840, Dexi6B01G0005860, Dexi6B01G0009620, Dexi7A01G0005710, Dexi7A01G0019340, Dexi7B01G0006630, Dexi7B01G0020140, Dexi9A01G0009730, Dexi9A01G0022580, Dexi9A01G0025560, Dexi9A01G0025900, Dexi9B01G0009380, Dexi9B01G0022030, DexiUA01G0018080, DexiUA01G0023140

Carbohydrate metabolism > starch metabolism > degradation (56):
Dexi2A01G0019590, Dexi7B01G0024090, Dexi5A01G0025150, Dexi4B01G0019090, Dexi9A01G0049050, Dexi2A01G0033900, Dexi2A01G0036070, Dexi5B01G0025390, Dexi2A01G0013470, Dexi2B01G0011620, Dexi5B01G0032890, DexiUA01G0010510, Dexi3B01G0037660, Dexi9B01G0027500, Dexi2B01G0032650, Dexi7B01G0018570, Dexi2B01G0012630, Dexi7A01G0017920, Dexi5A01G0025140, Dexi2B01G0034750, Dexi4A01G0015370, Dexi9A01G0021310, Dexi6B01G0010500, Dexi4A01G0019570, Dexi7A01G0023470,
Dexi9A01G0047540, Dexi9B01G0046880, Dexi3B01G0012090, Dexi6A01G0016510, Dexi9B01G0020800, Dexi2A01G0029220, Dexi1B01G0027180, Dexi3A01G0035780, Dexi5B01G0008300, Dexi1B01G0001850, Dexi7A01G0005470, Dexi6A01G0016530, Dexi9A01G0028610, Dexi9B01G0007670, Dexi5B01G0025380, Dexi2A01G0013460, Dexi6A01G0012260, Dexi2B01G0028090, Dexi2A01G0019610, Dexi9B01G0048500, Dexi2B01G0019120, Dexi5A01G0007780, Dexi7B01G0006390, Dexi2B01G0018350, Dexi2B01G0018330,
DexiUA01G0004930, Dexi2B01G0018370, Dexi9A01G0008120, DexiUA01G0003220, Dexi6B01G0014610, Dexi2A01G0019570
